Phosphate and sulfur in Porphyrobacter neustonensis DSM 9434
Subsystem of EMBL GEMs Porphyrobacter neustonensis DSM 9434, a genome-scale metabolic model of Porphyrobacter neustonensis DSM 9434. It holds 3 reactions and 1 gene.
The model file names no subsystems; reactions are grouped by the subsystem or pathway that their identifiers have in BiGG, VMH, KEGG or MetaCyc, so a group may be only a fragment of its pathway.

- Methanesulfonate + O2 + Flavin mononucleotide reduced → Formaldehyde + FMN + H+ + H2O + Sulfite in the cytosol. FmnRD dependent monooxygenase  methanesulfonate, encoded by WP_068350861.1.
- O2 + Flavin mononucleotide reduced + Hexanesulfonate → FMN + H+ + H2O + Sulfite + Hexanal in the cytosol. FMN dependent monooxygenase  hexanesulfonate, encoded by WP_068350861.1.
- O2 + Taurine + Flavin mononucleotide reduced → FMN + H+ + H2O + Sulfite + Aminoacetaldehyde in the cytosol. FMN dependent monooxygenase  taurine, encoded by WP_068350861.1.